MapMan bin: RNA biosynthesis > RNA polymerase II-dependent transcription > transcription co-activation > SAGA complex > SPT recruitment module > component SPT3/TAF13
Species: Chenopodium quinoa
Database: MapMan bin assignment (PLAZA 5.0)
Identifier: 15.3.4.3.3.5
Parent bin: RNA biosynthesis > RNA polymerase II-dependent transcription > transcription co-activation > SAGA complex > SPT recruitment module

Genes assigned to this bin (2):
- AUR62011833
- LOC110733069 (transcription initiation factor TFIID subunit 13-like)
